A KEGG organism pathway
Organism: Camelus dromedarius (Arabian camel) (Eukaryotes > Animals > Mammals > Artiodactyla)
Genes are placed on KEGG's reference pathway by orthology. The organism may not use every step.

Reaction sequence 1 (genes listed for only part of it)
(1) 4-Hydroxybenzoate + all-trans-Polyprenyl diphosphate => 4-Hydroxy-3-polyprenylbenzoate. all-trans-Polyprenyl diphosphate + 4-Hydroxybenzoate <=> 4-Hydroxy-3-polyprenylbenzoate + Diphosphate (R05000, EC 2.5.1.39). Catalysed by 4-hydroxybenzoate polyprenyltransferase: COQ2 (105092009).
(2) 4-Hydroxy-3-polyprenylbenzoate => 3,4-Dihydroxy-5-polyprenylbenzoate. 4-Hydroxy-3-polyprenylbenzoate + 2 Reduced [2Fe-2S] ferredoxin + Oxygen + 2 H+ <=> 3,4-Dihydroxy-5-polyprenylbenzoate + 2 Oxidized [2Fe-2S] ferredoxin + H2O (R08770, EC 1.14.15.45). Catalysed by 4-hydroxy-3-polyprenylbenzoate 5-hydroxylase / 2-methoxy-6-polyprenylphenol 4-hydroxylase: COQ6 (105086116).
(3) 3,4-Dihydroxy-5-polyprenylbenzoate => 3-Methoxy-4-hydroxy-5-polyprenylbenzoate. 3,4-Dihydroxy-5-polyprenylbenzoate + S-Adenosyl-L-methionine <=> 3-Methoxy-4-hydroxy-5-polyprenylbenzoate + S-Adenosyl-L-homocysteine (R08771, EC 2.1.1.114). Catalysed by polyprenyldihydroxybenzoate methyltransferase / 3-demethylubiquinol 3-O-methyltransferase: COQ3 (105092245).
(4) 3-Methoxy-4-hydroxy-5-polyprenylbenzoate => 2-Polyprenyl-6-methoxyphenol. 3-Methoxy-4-hydroxy-5-polyprenylbenzoate <=> 2-Polyprenyl-6-methoxyphenol + CO2 (R08772, EC 4.1.1.130). Catalysed by 4-hydroxy-3-methoxy-5-polyprenylbenzoate decarboxylase: COQ4 (105092577).
(5) 2-Polyprenyl-6-methoxyphenol => 2-Methoxy-6-all-trans-polyprenyl-1,4-benzoquinol. 2-Polyprenyl-6-methoxyphenol + 2 Reduced [2Fe-2S] ferredoxin + Oxygen + 2 H+ <=> 2-Methoxy-6-all-trans-polyprenyl-1,4-benzoquinol + 2 Oxidized [2Fe-2S] ferredoxin + H2O (R13426, EC 1.14.15.46). Catalysed by 4-hydroxy-3-polyprenylbenzoate 5-hydroxylase / 2-methoxy-6-polyprenylphenol 4-hydroxylase: COQ6.
(6) 2-Methoxy-6-all-trans-polyprenyl-1,4-benzoquinol => 5-Methoxy-2-methyl-3-(all-trans-polyprenyl)benzene-1,4-diol. S-Adenosyl-L-methionine + 2-Methoxy-6-all-trans-polyprenyl-1,4-benzoquinol <=> S-Adenosyl-L-homocysteine + 5-Methoxy-2-methyl-3-(all-trans-polyprenyl)benzene-1,4-diol (R09737, EC 2.1.1.201). Catalysed by 2-methoxy-6-polyprenyl-1,4-benzoquinol methylase: COQ5 (105101991).
(7) 5-Methoxy-2-methyl-3-(all-trans-polyprenyl)benzene-1,4-diol <=> 2-Polyprenyl-3-methyl-6-methoxy-1,4-benzoquinone. Reaction R13456. No gene is listed for this step.
(8) 2-Polyprenyl-3-methyl-6-methoxy-1,4-benzoquinone => 2-Polyprenyl-3-methyl-5-hydroxy-6-methoxy-1,4-benzoquinone. 2-Polyprenyl-3-methyl-6-methoxy-1,4-benzoquinone + NADH + Oxygen <=> 2-Polyprenyl-3-methyl-5-hydroxy-6-methoxy-1,4-benzoquinone + NAD+ + H2O (R13408, EC 1.14.13.253). Catalysed by 3-demethoxyubiquinone 3-hydroxylase (NADH): COQ7 (105091144).
(9) 2-Polyprenyl-3-methyl-5-hydroxy-6-methoxy-1,4-benzoquinone <=> Ubiquinone. 2-Polyprenyl-3-methyl-5-hydroxy-6-methoxy-1,4-benzoquinone + S-Adenosyl-L-methionine <=> Ubiquinone + S-Adenosyl-L-homocysteine (R08781, EC 2.1.1.64). Catalysed by polyprenyldihydroxybenzoate methyltransferase / 3-demethylubiquinol 3-O-methyltransferase: COQ3.

Further reactions
* 5-Methoxy-2-methyl-3-(all-trans-polyprenyl)benzene-1,4-diol => 3-Demethylubiquinol. 5-Methoxy-2-methyl-3-(all-trans-polyprenyl)benzene-1,4-diol + Reduced acceptor + Oxygen <=> 3-Demethylubiquinol + Acceptor + H2O (R12067, EC 1.14.99.60). Catalysed by 3-demethoxyubiquinol 3-hydroxylase: COQ7.
* Phylloquinol => Vitamin K1 epoxide. Gla protein + Vitamin K1 epoxide + H2O <=> Gla protein precursor + Phylloquinol + CO2 + Oxygen (R05144, EC 4.1.1.90). Catalysed by vitamin K-dependent gamma-carboxylase: GGCX (105104153).
* Vitamin K1 epoxide => Phylloquinone. Phylloquinone + Oxidized dithiothreitol + H2O <=> Vitamin K1 epoxide + Dithiothreitol (R03511, EC 1.17.4.4). Catalysed by vitamin-K-epoxide reductase (warfarin-sensitive): VKORC1L1 (105089738), VKORC1 (105102715).
* Phylloquinone => Phylloquinol. Phylloquinone + NADH + H+ <=> Phylloquinol + NAD+ (R03816, EC 1.6.5.2). Catalysed by NAD(P)H dehydrogenase (quinone): NQO1 (105088393).
* Links 2-Polyprenyl-3-methyl-6-methoxy-1,4-benzoquinone and 2-Polyprenyl-3-methyl-5-hydroxy-6-methoxy-1,4-benzoquinone. 2-Polyprenyl-3-methyl-6-methoxy-1,4-benzoquinone + Reduced acceptor + Oxygen <=> 2-Polyprenyl-3-methyl-5-hydroxy-6-methoxy-1,4-benzoquinone + Acceptor + H2O (R08775, EC 1.14.13.-). Catalysed by 3-demethoxyubiquinol 3-hydroxylase: COQ7.
* Menaquinol => 2,3-Epoxymenaquinone. 2,3-Epoxymenaquinone + Gla protein + H2O <=> Menaquinol + Gla protein precursor + CO2 + Oxygen (R09991, EC 4.1.1.90). Catalysed by vitamin K-dependent gamma-carboxylase: GGCX.
* 2,3-Epoxymenaquinone => Menaquinone. 2,3-Epoxymenaquinone + Dithiothreitol <=> Menaquinone + Oxidized dithiothreitol + H2O (R09992, EC 1.17.4.4). Catalysed by vitamin-K-epoxide reductase (warfarin-sensitive): VKORC1L1, VKORC1.
* Menaquinone => Menaquinol. Menaquinone + H+ + NADH <=> Menaquinol + NAD+ (R02964, EC 1.6.5.2). Catalysed by NAD(P)H dehydrogenase (quinone): NQO1.
* L-Tyrosine => 3-(4-Hydroxyphenyl)pyruvate. L-Tyrosine + 2-Oxoglutarate <=> 3-(4-Hydroxyphenyl)pyruvate + L-Glutamate (R00734, EC 2.6.1.5). Catalysed by tyrosine aminotransferase: TAT (105088375).
* 3-(4-Hydroxyphenyl)pyruvate => Homogentisate. 3-(4-Hydroxyphenyl)pyruvate + Oxygen <=> Homogentisate + CO2 (R02521, EC 1.13.11.27). Catalysed by 4-hydroxyphenylpyruvate dioxygenase: HPD (105102518).
* 2-Hexaprenyl-3-methyl-5-hydroxy-6-methoxy-1,4-benzoquinone => Ubiquinone. 2-Hexaprenyl-3-methyl-5-hydroxy-6-methoxy-1,4-benzoquinone + S-Adenosyl-L-methionine <=> Ubiquinone-6 + S-Adenosyl-L-homocysteine (R02175, EC 2.1.1.64). Catalysed by polyprenyldihydroxybenzoate methyltransferase / 3-demethylubiquinol 3-O-methyltransferase: COQ3.
* S-Adenosyl-L-methionine + 3-Demethylubiquinone-9 <=> S-Adenosyl-L-homocysteine + Ubiquinone-9 (R07235, EC 2.1.1.64). Catalysed by polyprenyldihydroxybenzoate methyltransferase / 3-demethylubiquinol 3-O-methyltransferase: COQ3.
* 2-Polyprenyl-6-methoxyphenol + Oxygen <=> 2-Polyprenyl-6-methoxy-1,4-benzoquinone + H2O (R08773, EC 1.14.13.-). Catalysed by 4-hydroxy-3-polyprenylbenzoate 5-hydroxylase / 2-methoxy-6-polyprenylphenol 4-hydroxylase: COQ6.
* 2-Polyprenyl-6-methoxy-1,4-benzoquinone + S-Adenosyl-L-methionine <=> 2-Polyprenyl-3-methyl-6-methoxy-1,4-benzoquinone + S-Adenosyl-L-homocysteine (R08774). Catalysed by 2-methoxy-6-polyprenyl-1,4-benzoquinol methylase: COQ5.

The pathway described above: Ubiquinone and other terpenoid-quinone biosynthesis - Camelus dromedarius (Arabian camel)
KEGG pathway cdk00130
Class: Metabolism > Metabolism of cofactors and vitamins

Modules complete in this genome
* Ubiquinone biosynthesis, eukaryotes, 4-hydroxybenzoate + polyprenyl-PP => ubiquinone (M00128)
